Organism: Acidithiobacillus caldus SM-1. Proteins placed by automatic annotation (unreviewed entries).

Sub-pathway: heme O from protoheme
Step 1 of 1: heme o synthase (EC 2.5.1.141). Genes: ctaB (Atc_0652, F9ZMF2), ctaB (Atc_0189, F9ZPL5)
  heme b + (2E,6E)-farnesyl diphosphate + H2O = Fe(II)-heme o + diphosphate [RHEA:28070]

Pathway: heme O biosynthesis (porphyrin-containing compound metabolism) in Acidithiobacillus caldus SM-1.
